Non-phosphorylated Entner-Doudoroff pathway in Crossiella CA-258035

Genome GCF_030064675.1 (Actinomycetota); 9 of 11 orthologous groups present.

- Gdh, Glucose 1-dehydrogenase (COG1063; EC 1.1.1.47): N8J89_RS05670 (WP_283663298.1, 331 aa), N8J89_RS23260 (WP_283659111.1, 331 aa), N8J89_RS25670 (WP_283659570.1, 322 aa), N8J89_RS30040 (WP_283660364.1, 392 aa), N8J89_RS31045 (WP_283660548.1, 343 aa), N8J89_RS40290 (WP_283662102.1, 347 aa), N8J89_RS41395 (WP_283662292.1, 310 aa)
- Gld, Glucose 1-dehydrogenase (COG2303; EC 1.1.5.9): N8J89_RS00805 (WP_283662469.1, 489 aa), N8J89_RS06350 (WP_283663417.1, 590 aa), N8J89_RS10255 (WP_283664094.1, 791 aa), N8J89_RS13180 (WP_283664630.1, 546 aa), N8J89_RS23365 (WP_283659132.1, 515 aa), N8J89_RS37965 (WP_283661738.1, 555 aa)
- Gnl, Gluconolactonase (COG3386; EC 3.1.1.17): N8J89_RS00975 (WP_283662495.1, 324 aa), N8J89_RS18175 (WP_283665551.1, 286 aa), N8J89_RS23215 (WP_283659102.1, 319 aa), N8J89_RS28110 (WP_283660016.1, 299 aa), N8J89_RS35460 (WP_283661301.1, 288 aa), N8J89_RS35890 (WP_283661382.1, 384 aa), N8J89_RS36525 (WP_283661488.1, 309 aa)
- GntF, Gluconate kinase (COG1070; EC 2.7.1.12): N8J89_RS01245 (WP_283662535.1, 487 aa), N8J89_RS04285 (WP_283663051.1, 466 aa), N8J89_RS25020 (WP_283659446.1, 496 aa), N8J89_RS25255 (WP_283659490.1, 441 aa), N8J89_RS39325 (WP_283661931.1, 495 aa)
- Gad, Gluconate dehydratase (COG4948; EC 4.2.1.39): N8J89_RS02230 (WP_283662698.1, 432 aa), N8J89_RS10490 (WP_283664137.1, 423 aa), N8J89_RS11255 (WP_283664276.1, 323 aa), N8J89_RS19385 (WP_283665781.1, 374 aa), N8J89_RS19710 (WP_283665842.1, 372 aa)
- CutA, Glyceraldehyde dehydrogenase large chain (COG1529; EC 1.2.99.8): N8J89_RS29945 (WP_283660345.1, 723 aa), N8J89_RS32125 (WP_283660739.1, 741 aa)
- CutB, Glyceraldehyde dehydrogenase medium chain (COG1319; EC 1.2.99.8): N8J89_RS29940 (WP_283660344.1, 326 aa), N8J89_RS32110 (WP_283660736.1, 290 aa)
- CutC, Glyceraldehyde dehydrogenase small chain (COG2080; EC 1.2.99.8): N8J89_RS29935 (WP_283666283.1, 154 aa), N8J89_RS32115 (WP_283660737.1, 157 aa)
- GarK, Glycerate 2-kinase (COG1929; EC 2.7.1.165): N8J89_RS00310 (WP_283662387.1, 401 aa), N8J89_RS09230 (WP_283663917.1, 378 aa)
Not found in this genome: GntK (COG3265), GckA (COG2379)
